Urate degradation in Allomeiothermus silvanus DSM 9946

Class: Purine metabolism. Proteins placed by automatic annotation (unreviewed entries).

Sub-pathway: (S)-allantoin from urate
Step 3 of 3: 2-oxo-4-hydroxy-4-carboxy-5-ureidoimidazoline decarboxylase (EC 4.1.1.97). Genes: Mesil_1780 (D7BFV5)
  5-hydroxy-2-oxo-4-ureido-2,5-dihydro-1H-imidazole-5-carboxylate + H(+) = (S)-allantoin + CO2 [RHEA:26301]
